Organism: Duncaniella dubosii. Proteins placed by automatic annotation (unreviewed entries).

Member: glucose-6-phosphate isomerase (EC 5.3.1.9). Genes: pgi (E7747_09845, A0A4P7W556)
  alpha-D-glucose 6-phosphate = beta-D-fructose 6-phosphate [RHEA:11816]
Member: triose-phosphate isomerase (EC 5.3.1.1). Genes: tpiA (E7747_13180, A0A4P7W6W2)
  D-glyceraldehyde 3-phosphate = dihydroxyacetone phosphate [RHEA:18585]
Member: phosphoenolpyruvate carboxykinase (ATP) (EC 4.1.1.49). Genes: pckA (E7747_04735, A0A4P7W190)
  oxaloacetate + ATP = phosphoenolpyruvate + ADP + CO2 [RHEA:18617]

Pathway: gluconeogenesis (carbohydrate biosynthesis) in Duncaniella dubosii.
